Peptidoglycan recycling in Ferrimonas lipolytica

Class: Cell wall biogenesis. Proteins placed by automatic annotation (unreviewed entries).

Member: anhydro-N-acetylmuramic acid kinase (EC 2.7.1.170). Genes: anmK (HER31_12375, A0A6H1UFL8)
  1,6-anhydro-N-acetyl-beta-muramate + ATP + H2O = N-acetyl-D-muramate 6-phosphate + ADP + H(+) [RHEA:24952]
Member: UDP-N-acetylmuramate L-alanyl-gamma-D-glutamyl-meso-2,6-diaminoheptanedioate ligase (EC 6.3.2.45). Genes: mpl (HER31_00040, A0A6H1U8T1)
  UDP-N-acetyl-alpha-D-muramate + L-alanyl-gamma-D-glutamyl-meso-2,6-diaminopimelate + ATP = UDP-N-acetyl-alpha-D-muramoyl-L-alanyl-gamma-D-glutamyl-meso-2,6-diaminopimelate + ADP + phosphate + H(+) [RHEA:29563]
